A KEGG organism pathway
Organism: Clavibacter zhangzhiyongii (Prokaryotes > Bacteria > Actinomycetota > Clavibacter)
Projected from a reference pathway through KEGG orthologs, so not all of it need apply to this organism.

Reactions:
UDP-glucose <=> UDP-glucuronate. UDP-glucose + H2O + 2 NAD+ <=> UDP-glucuronate + 2 NADH + 2 H+ (R00286, EC 1.1.1.22). Catalysed by UDPglucose 6-dehydrogenase: H9X71_06800.
D-Xylulose <=> D-Xylulose 5-phosphate. ATP + D-Xylulose <=> ADP + D-Xylulose 5-phosphate (R01639, EC 2.7.1.17). Catalysed by xylulokinase: xylB (H9X71_06150).
Pectin => Pectate. Pectin + n H2O <=> n Methanol + Pectate (R02362, EC 3.1.1.11). Catalysed by pectinesterase: H9X71_01135.
D-Glucose 1-phosphate => UDP-glucose. UTP + D-Glucose 1-phosphate <=> Diphosphate + UDP-glucose (R00289, EC 2.7.7.9). Catalysed by UTP--glucose-1-phosphate uridylyltransferase: galU (H9X71_12190).
D-Xylose <=> D-Xylulose (R01432, EC 5.3.1.5). Catalysed by xylose isomerase: H9X71_04025.
Xylitol => D-Xylose. Xylitol + Oxygen <=> D-Xylose + Hydrogen peroxide (R07152, EC 1.1.3.41). Catalysed by alditol oxidase: H9X71_10615.
D-Ribulose 5-phosphate <=> D-Xylulose 5-phosphate (R01529, EC 5.1.3.1). Catalysed by ribulose-phosphate 3-epimerase: rpe (H9X71_08910).
D-Ribulose <=> D-Ribulose 5-phosphate. ATP + D-Ribulose <=> ADP + D-Ribulose 5-phosphate (R01526, EC 2.7.1.16). Catalysed by L-ribulokinase: araB (H9X71_03995).
L-Arabinose <=> L-Ribulose (R01761, EC 5.3.1.4). Catalysed by L-arabinose isomerase: araA (H9X71_04005).
L-Ribulose <=> L-Ribulose 5-phosphate. ATP + L-Ribulose <=> ADP + L-Ribulose 5-phosphate (R02439, EC 2.7.1.16). Catalysed by L-ribulokinase: araB.
L-Ribulose 5-phosphate <=> D-Xylulose 5-phosphate (R05850, EC 5.1.3.4). Catalysed by L-ribulose-5-phosphate 4-epimerase: H9X71_04000.

Name of this pathway: Pentose and glucuronate interconversions - Clavibacter zhangzhiyongii
KEGG pathway czh00040
Class: Metabolism > Carbohydrate metabolism
